A KEGG organism pathway
Organism: Neisseria gonorrhoeae NCCP11945 (Prokaryotes > Bacteria > Betaproteobacteria > Neisseria)
The steps and any description are KEGG's general ones. This genome's genes are matched to them by orthology.

[Reactions]
- D-Glucose 1-phosphate => dTDP-glucose. dTTP + D-Glucose 1-phosphate <=> Diphosphate + dTDP-glucose (R02328, EC 2.7.7.24). Catalysed by glucose-1-phosphate thymidylyltransferase: NGK_2361.
- dTDP-glucose => dTDP-4-oxo-6-deoxy-D-glucose. dTDP-glucose <=> dTDP-4-oxo-6-deoxy-D-glucose + H2O (R06513, EC 4.2.1.46). Catalysed by dTDP-glucose 4,6-dehydratase: NGK_2362.

The pathway described above: Acarbose and validamycin biosynthesis - Neisseria gonorrhoeae NCCP11945
KEGG pathway ngk00525
Class: Metabolism > Biosynthesis of other secondary metabolites
